One subsystem of EMBL GEMs Litoreibacter albidus DSM 26922, a genome-scale metabolic model of Litoreibacter albidus DSM 26922: 3 reactions and 2 genes.
The model file names no subsystems; reactions are grouped by the subsystem or pathway that their identifiers have in BiGG, VMH, KEGG or MetaCyc, so a group may be only a fragment of its pathway.

reaction | equation | compartment | EC | gene rule | PMID
Dihydropyrimidinase (5,6-dihydrouracil) | 5,6-dihydrouracil + H2O -> H+ + N-Carbamoyl-beta-alanine | cytosol | 3.5.2.2 | - | -
B-ureidopropionase | 2 H+ + H2O + N-Carbamoyl-beta-alanine -> Beta-Alanine + CO2 + Ammonium | cytosol | 3.5.1.6 | WP_089946959.1 | -
Dihydrouracil dehydrogenase (NADP) | 5,6-dihydrouracil + Nicotinamide adenine dinucleotide phosphate <-> H+ + Nicotinamide adenine dinucleotide phosphate - reduced + Uracil | cytosol | 1.3.1.2 | WP_089946961.1 | -

Genes: WP_089946961.1, WP_089946959.1

Subsystem: Pyrimidine catabolism